# Carbapenem biosynthesis - Pseudomonas psychrophila
KEGG pathway ppsh00332
Organism: Pseudomonas psychrophila (Prokaryotes > Bacteria > other Gammaproteobacteria > Pseudomonas)
Projected from a reference pathway through KEGG orthologs, so not all of it need apply to this organism.
Class: Metabolism > Biosynthesis of other secondary metabolites

Carbapenems are broad-spectrum beta-lactam antibiotics, which are often considered as the antibiotics of last resort. A naturally occurring carbapenem, thienamycin, was first discovered in Streptomyces cattleya. This diagram shows how a simple carbapenem, carbapenem-3-carboxylate, is synthesized from malonyl-CoA and pyrroline-5-carboxylate. For structurally complex carbapenems, such as thienamycin, olivanic acid, epi-thienamycin and carbapenems of the OA-6129 group, uncertainty remains about the mechanism and timing for the inversion of the C-5 carbapenam bridgehead, the desaturation of the C-2/C-3 bond and the attachment of the C-2 and C-6 side chains.

Reactions:
- L-Glutamate => L-Glutamyl 5-phosphate. ATP + L-Glutamate <=> ADP + L-Glutamyl 5-phosphate (R00239, EC 2.7.2.11). Catalysed by glutamate 5-kinase: G5J76_06400.
- L-Glutamyl 5-phosphate => L-Glutamate 5-semialdehyde. L-Glutamate 5-semialdehyde + Orthophosphate + NADP+ <=> L-Glutamyl 5-phosphate + NADPH + H+ (R03313, EC 1.2.1.41). Catalysed by glutamate-5-semialdehyde dehydrogenase: G5J76_05865.
